C5-Branched dibasic acid metabolism - Sphingobacterium faecium
KEGG pathway sfae00660
Organism: Sphingobacterium faecium (Prokaryotes > Bacteria > Bacteroidota > Sphingobacterium)
Derived from the reference map by orthology, which does not show that the pathway is active here.
Class: Metabolism > Carbohydrate metabolism

[Isoleucine biosynthesis, pyruvate => 2-oxobutanoate (module M00535, partly present)]
(1) Pyruvate => (R)-2-Methylmalate. Reaction R07399. No gene is listed for this step.
(2) (R)-2-Methylmalate <=> 2-Methylmaleate. (R)-2-Methylmalate <=> 2-Methylmaleate + H2O (R03896, EC 4.2.1.35). Catalysed by 3-isopropylmalate/(R)-2-methylmalate dehydratase large subunit: leuC (MUK51_21205); 3-isopropylmalate/(R)-2-methylmalate dehydratase small subunit: leuD (MUK51_21195).
(3) 2-Methylmaleate <=> D-erythro-3-Methylmalate. 2-Methylmaleate + H2O <=> D-erythro-3-Methylmalate (R03898, EC 4.2.1.35). Catalysed by 3-isopropylmalate/(R)-2-methylmalate dehydratase large subunit: leuC; 3-isopropylmalate/(R)-2-methylmalate dehydratase small subunit: leuD.
(4) D-erythro-3-Methylmalate <=> 2-Oxobutanoate. 2-Oxobutanoate + CO2 + NADH + H+ <=> D-erythro-3-Methylmalate + NAD+ (R00994, EC 1.1.1.85). Catalysed by 3-isopropylmalate dehydrogenase: leuB (MUK51_21185).

[Further reactions]
- Pyruvate => (S)-2-Acetolactate. (S)-2-Acetolactate + CO2 <=> 2 Pyruvate (R00226, EC 2.2.1.6). Catalysed by acetolactate synthase I/II/III large subunit: ilvB (MUK51_21225); acetolactate synthase I/III small subunit: ilvN (MUK51_21220).
- Itaconate <=> Itaconyl-CoA. ATP + Itaconate + CoA <=> ADP + Orthophosphate + Itaconyl-CoA (R02404, EC 6.2.1.5). Catalysed by succinyl-CoA synthetase alpha subunit: sucD (MUK51_14585); succinyl-CoA synthetase beta subunit: sucC (MUK51_15260).
